A KEGG organism pathway
Organism: Prevotella jejuni (Prokaryotes > Bacteria > Bacteroidota > Prevotella)
Genes are placed on KEGG's reference pathway by orthology. The organism may not use every step.

[Genes]
CRM71_12900: undecaprenyl-phosphate alpha-N-acetylglucosaminyl 1-phosphate transferase [K02851; EC 2.7.8.33, 2.7.8.35]
CRM71_04845: hypothetical protein [K12582; EC 2.4.1.325]
CRM71_02490: MBOAT family protein [K19294]
CRM71_11060: MBOAT family protein [K19294]
CRM71_04800: serine acetyltransferase [K00640; EC 2.3.1.30]
CRM71_10805: serine acetyltransferase [K00640; EC 2.3.1.30]

This pathway is Exopolysaccharide biosynthesis - Prevotella jejuni.
KEGG pathway pje00543
Class: Metabolism > Glycan biosynthesis and metabolism
